Drug metabolism - other enzymes in Burkholderia phytofirmans (strain DSM 17436 / PsJN)
Subsystem of Path2Models BMID000000140786, a genome-scale metabolic model of Burkholderia phytofirmans (strain DSM 17436 / PsJN). It holds 1 reaction and 1 gene.
The model assigns no subsystems; reactions are grouped by the KEGG pathway of their KEGG reaction, so a group may be only a fragment of its pathway. Arrows are two-way because the pipeline did not curate directions.

1. S-Adenosyl-L-methionine:thiopurine S-methyltransferase (MNXR7696_i), EC 2.1.1.67
   H(+) + 6-methylthiopurine + S-adenosyl-L-homocysteine ⇌ purine-6-thiol + S-adenosyl-L-methionine  (intracellular)
   Genes: MetaCyc_GJEX_656_MONOMER